Organism: Limnochorda pilosa. Proteins placed by automatic annotation (unreviewed entries).

Sub-pathway: dUMP from dCTP (dUTP route)
Step 1 of 2: dCTP deaminase (EC 3.5.4.13). Genes: dcd (LIP_3121, A0A0K2SQ40)
  dCTP + H2O + H(+) = dUTP + NH4(+) [RHEA:22680]

Pathway: dUMP biosynthesis (pyrimidine metabolism) in Limnochorda pilosa.
